Pathway: Peptidoglycan biosynthesis - Tunturiibacter empetritectus
KEGG pathway temp00550
Organism: Tunturiibacter empetritectus (Prokaryotes > Bacteria > Acidobacteriota > Tunturiibacter)
Derived from the reference map by orthology, which does not show that the pathway is active here.
Only part of this genome's gene assignments is listed here.
Class: Metabolism > Glycan biosynthesis and metabolism

Peptidoglycan is a macromolecule made of long aminosugar strands cross-linked by short peptides. It forms the cell wall in bacteria surrounding the cytoplasmic membrane. The glycan strands are typically comprised of repeating N-acetylglucosamine (GlcNAc) and N-acetylmuramic acid (MurNAc) disaccharides. Each MurNAc is linked to a peptide of three to five amino acid residues. Disaccharide subunits are first assembled on the cytoplasmic side of the bacterial membrane on a polyisoprenoid anchor (lipid I and II). Polymerization of disaccharide subunits by transglycosylases and cross-linking of glycan strands by transpeptidases occur on the other side of the membrane. Bacterial cell wall biosynthesis inhibitors form a major class of antibiotics.

Reactions
- UDP-N-acetyl-alpha-D-glucosamine => UDP-N-acetyl-3-(1-carboxyvinyl)-D-glucosamine. Phosphoenolpyruvate + UDP-N-acetyl-alpha-D-glucosamine <=> UDP-N-acetyl-3-(1-carboxyvinyl)-D-glucosamine + Orthophosphate (R00660, EC 2.5.1.7). Catalysed by UDP-N-acetylglucosamine 1-carboxyvinyltransferase: murA (RBB75_20120).
- UDP-N-acetylmuramate => UDP-N-acetylmuramoyl-L-alanine. ATP + UDP-N-acetylmuramate + L-Alanine <=> ADP + Orthophosphate + UDP-N-acetylmuramoyl-L-alanine (R03193, EC 6.3.2.8). Catalysed by UDP-N-acetylmuramate--alanine ligase: murC (RBB75_02005).
- UDP-N-acetylmuramoyl-L-alanine => UDP-N-acetylmuramoyl-L-alanyl-D-glutamate. ATP + UDP-N-acetylmuramoyl-L-alanine + D-Glutamate <=> ADP + Orthophosphate + UDP-N-acetylmuramoyl-L-alanyl-D-glutamate (R02783, EC 6.3.2.9). Catalysed by UDP-N-acetylmuramoylalanine--D-glutamate ligase: murD (RBB75_02025).
- UDP-N-acetylmuramoyl-L-alanyl-gamma-D-glutamyl-L-lysine + D-Alanyl-D-alanine => UDPMurNAc(oyl-L-Ala-D-gamma-Glu-L-Lys-D-Ala-D-Ala). ATP + UDP-N-acetylmuramoyl-L-alanyl-gamma-D-glutamyl-L-lysine + D-Alanyl-D-alanine <=> ADP + Orthophosphate + UDPMurNAc(oyl-L-Ala-D-gamma-Glu-L-Lys-D-Ala-D-Ala) (R04573, EC 6.3.2.10). Catalysed by UDP-N-acetylmuramoyl-tripeptide--D-alanyl-D-alanine ligase: murF (RBB75_02040).
- UDPMurNAc(oyl-L-Ala-D-gamma-Glu-L-Lys-D-Ala-D-Ala) + di-trans,poly-cis-Undecaprenyl phosphate => MurAc(oyl-L-Ala-D-gamma-Glu-L-Lys-D-Ala-D-Ala)-diphospho-undecaprenol. UDPMurNAc(oyl-L-Ala-D-gamma-Glu-L-Lys-D-Ala-D-Ala) + di-trans,poly-cis-Undecaprenyl phosphate <=> UMP + MurAc(oyl-L-Ala-D-gamma-Glu-L-Lys-D-Ala-D-Ala)-diphospho-undecaprenol (R05629, EC 2.7.8.13). Catalysed by phospho-N-acetylmuramoyl-pentapeptide-transferase: mraY (RBB75_02030).
- MurAc(oyl-L-Ala-D-gamma-Glu-L-Lys-D-Ala-D-Ala)-diphospho-undecaprenol => Undecaprenyl-diphospho-N-acetylmuramoyl-(N-acetylglucosamine)-L-alanyl-gamma-D-glutamyl-L-lysyl-D-alanyl-D-alanine. MurAc(oyl-L-Ala-D-gamma-Glu-L-Lys-D-Ala-D-Ala)-diphospho-undecaprenol + UDP-N-acetyl-alpha-D-glucosamine <=> Undecaprenyl-diphospho-N-acetylmuramoyl-(N-acetylglucosamine)-L-alanyl-gamma-D-glutamyl-L-lysyl-D-alanyl-D-alanine + UDP (R05662, EC 2.4.1.227). Catalysed by UDP-N-acetylglucosamine--N-acetylmuramyl-(pentapeptide) pyrophosphoryl-undecaprenol N-acetylglucosamine transferase: murG (RBB75_02015).
- UDP-N-acetylmuramoyl-L-alanyl-D-glutamate => UDP-N-acetylmuramoyl-L-alanyl-gamma-D-glutamyl-meso-2,6-diaminopimelate. ATP + UDP-N-acetylmuramoyl-L-alanyl-D-glutamate + meso-2,6-Diaminoheptanedioate <=> ADP + Orthophosphate + UDP-N-acetylmuramoyl-L-alanyl-gamma-D-glutamyl-meso-2,6-diaminopimelate (R02788, EC 6.3.2.13). Catalysed by UDP-N-acetylmuramoyl-L-alanyl-D-glutamate--2,6-diaminopimelate ligase: RBB75_02045.
- UDP-N-acetylmuramoyl-L-alanyl-gamma-D-glutamyl-meso-2,6-diaminopimelate + D-Alanyl-D-alanine => UDP-N-acetylmuramoyl-L-alanyl-D-glutamyl-6-carboxy-L-lysyl-D-alanyl-D-alanine. ATP + UDP-N-acetylmuramoyl-L-alanyl-gamma-D-glutamyl-meso-2,6-diaminopimelate + D-Alanyl-D-alanine <=> ADP + Orthophosphate + UDP-N-acetylmuramoyl-L-alanyl-D-glutamyl-6-carboxy-L-lysyl-D-alanyl-D-alanine (R04617, EC 6.3.2.10). Catalysed by UDP-N-acetylmuramoyl-tripeptide--D-alanyl-D-alanine ligase: murF.
- UDP-N-acetylmuramoyl-L-alanyl-D-glutamyl-6-carboxy-L-lysyl-D-alanyl-D-alanine + di-trans,poly-cis-Undecaprenyl phosphate => Undecaprenyl-diphospho-N-acetylmuramoyl-L-alanyl-D-glutamyl-meso-2,6-diaminopimeloyl-D-alanyl-D-alanine. UDP-N-acetylmuramoyl-L-alanyl-D-glutamyl-6-carboxy-L-lysyl-D-alanyl-D-alanine + di-trans,poly-cis-Undecaprenyl phosphate <=> UMP + Undecaprenyl-diphospho-N-acetylmuramoyl-L-alanyl-D-glutamyl-meso-2,6-diaminopimeloyl-D-alanyl-D-alanine (R05630, EC 2.7.8.13). Catalysed by phospho-N-acetylmuramoyl-pentapeptide-transferase: mraY.
- Undecaprenyl-diphospho-N-acetylmuramoyl-L-alanyl-D-glutamyl-meso-2,6-diaminopimeloyl-D-alanyl-D-alanine => Undecaprenyl-diphospho-N-acetylmuramoyl-(N-acetylglucosamine)-L-alanyl-D-glutamyl-meso-2,6-diaminopimeloyl-D-alanyl-D-alanine. Undecaprenyl-diphospho-N-acetylmuramoyl-L-alanyl-D-glutamyl-meso-2,6-diaminopimeloyl-D-alanyl-D-alanine + UDP-N-acetyl-alpha-D-glucosamine <=> Undecaprenyl-diphospho-N-acetylmuramoyl-(N-acetylglucosamine)-L-alanyl-D-glutamyl-meso-2,6-diaminopimeloyl-D-alanyl-D-alanine + UDP (R05032, EC 2.4.1.227). Catalysed by UDP-N-acetylglucosamine--N-acetylmuramyl-(pentapeptide) pyrophosphoryl-undecaprenol N-acetylglucosamine transferase: murG.
- D-Alanine <=> D-Alanyl-D-alanine. ATP + 2 D-Alanine <=> ADP + Orthophosphate + D-Alanyl-D-alanine (R01150, EC 6.3.2.4). Catalysed by D-alanine-D-alanine ligase: RBB75_09235.
- di-trans,poly-cis-Undecaprenyl diphosphate => di-trans,poly-cis-Undecaprenyl phosphate. di-trans,poly-cis-Undecaprenyl diphosphate + H2O <=> di-trans,poly-cis-Undecaprenyl phosphate + Orthophosphate (R05627, EC 3.6.1.27). Catalysed by undecaprenyl-diphosphatase: RBB75_12520.

Other genes on the map
- ftsW (RBB75_02020): peptidoglycan glycosyltransferase [K03588; EC 2.4.99.28]
- RBB75_13040: PBP1A family penicillin-binding protein [K05366; EC 2.4.99.28, 3.4.16.4]
- mrdA (RBB75_12795): penicillin-binding protein 2 [K05515; EC 3.4.16.4]
- rodA (RBB75_12800): peptidoglycan glycosyltransferase [K05837; EC 2.4.99.28]
